A KEGG organism pathway
Organism: Pseudomonas qingdaonensis (Prokaryotes > Bacteria > other Gammaproteobacteria > Pseudomonas)
Genes are placed on KEGG's reference pathway by orthology. The organism may not use every step.
Only part of this genome's gene assignments is listed here.

Reaction sequence 1
(1) L-Glutamate => L-Glutamyl-tRNA(Glu). tRNA(Glu) + L-Glutamate + ATP <=> L-Glutamyl-tRNA(Glu) + Diphosphate + AMP (R05578, EC 6.1.1.17). Catalysed by glutamyl-tRNA synthetase: KH389_19220.
(2) L-Glutamyl-tRNA(Glu) => (S)-4-Amino-5-oxopentanoate. L-Glutamyl-tRNA(Glu) + NADPH + H+ <=> (S)-4-Amino-5-oxopentanoate + tRNA(Glu) + NADP+ (R04109, EC 1.2.1.70). Catalysed by glutamyl-tRNA reductase: hemA (KH389_03950).
(3) (S)-4-Amino-5-oxopentanoate => 5-Aminolevulinate. 5-Aminolevulinate <=> (S)-4-Amino-5-oxopentanoate (R02272, EC 5.4.3.8). Catalysed by glutamate-1-semialdehyde 2,1-aminomutase: hemL (KH389_23515).
(4) 5-Aminolevulinate => Porphobilinogen. 2 5-Aminolevulinate <=> Porphobilinogen + 2 H2O (R00036, EC 4.2.1.24). Catalysed by porphobilinogen synthase: hemB (KH389_25985).
(5) Porphobilinogen => Hydroxymethylbilane. 4 Porphobilinogen + H2O <=> Hydroxymethylbilane + 4 Ammonia (R00084, EC 2.5.1.61). Catalysed by hydroxymethylbilane synthase: hemC (KH389_26085).
(6) Hydroxymethylbilane => Uroporphyrinogen III. Hydroxymethylbilane <=> Uroporphyrinogen III + H2O (R03165, EC 4.2.1.75). Catalysed by uroporphyrinogen-III synthase: KH389_26080.
(7) Uroporphyrinogen III => Coproporphyrinogen III. Uroporphyrinogen III <=> Coproporphyrinogen III + 4 CO2 (R03197, EC 4.1.1.37). Catalysed by uroporphyrinogen decarboxylase: hemE (KH389_15310), hemE (KH389_25300).
(8) Coproporphyrinogen III => Protoporphyrinogen IX. Coproporphyrinogen III + Oxygen <=> Protoporphyrinogen IX + 2 CO2 + 2 H2O (R03220, EC 1.3.3.3). Catalysed by coproporphyrinogen III oxidase: hemF (KH389_00130). Alternatively: Coproporphyrinogen III + 2 S-Adenosyl-L-methionine <=> Protoporphyrinogen IX + 2 CO2 + 2 L-Methionine + 2 5'-Deoxyadenosine (R06895, EC 1.3.98.3). Catalysed by oxygen-independent coproporphyrinogen III oxidase: hemN (KH389_08955).
(9) Protoporphyrinogen IX => Protoporphyrin. Protoporphyrinogen IX + 3 Acceptor <=> Protoporphyrin + 3 Reduced acceptor (R12605, EC 1.3.99.-). Catalysed by protoporphyrinogen IX oxidase: hemJ (KH389_24455).
(10) Protoporphyrin => Heme. Protoporphyrin + Fe2+ <=> Heme + 2 H+ (R00310, EC 4.98.1.1). Catalysed by protoporphyrin/coproporphyrin ferrochelatase: hemH (KH389_04010).

Reaction sequence 2
(1) Cob(II)yrinate a,c diamide => Adenosyl cobyrinate a,c diamide. 2 ATP + 2 Cob(II)yrinate a,c diamide + [Reduced NADPH---hemoprotein reductase] <=> 2 Triphosphate + 2 Adenosyl cobyrinate a,c diamide + [Oxidized NADPH---hemoprotein reductase] (R12184, EC 2.5.1.17). Catalysed by cob(I)alamin adenosyltransferase: KH389_21945; cob(I)alamin adenosyltransferase: cobO (KH389_20350).
(2) Adenosyl cobyrinate a,c diamide => Adenosyl cobyrinate hexaamide. Adenosyl cobyrinate a,c diamide + 4 L-Glutamine + 4 ATP + 4 H2O <=> Adenosyl cobyrinate hexaamide + 4 L-Glutamate + 4 Orthophosphate + 4 ADP (R05225, EC 6.3.5.10). Catalysed by adenosylcobyric acid synthase: KH389_20325.
(3) Adenosyl cobyrinate hexaamide => Adenosyl cobinamide. ATP + Adenosyl cobyrinate hexaamide + (R)-1-Aminopropan-2-ol <=> ADP + Orthophosphate + Adenosyl cobinamide (R07302, EC 6.3.1.10). Catalysed by adenosylcobinamide-phosphate synthase: KH389_20335.
(4) Adenosyl cobinamide => Adenosyl cobinamide phosphate. Adenosyl cobinamide + ATP <=> Adenosyl cobinamide phosphate + ADP (R05221, EC 2.7.1.156). Catalysed by adenosylcobinamide kinase / adenosylcobinamide-phosphate guanylyltransferase: cobU (KH389_20320). Alternatively: Adenosyl cobinamide + GTP <=> Adenosyl cobinamide phosphate + GDP (R06558, EC 2.7.1.156). Catalysed by adenosylcobinamide kinase / adenosylcobinamide-phosphate guanylyltransferase: cobU.
- Alternative to steps 3-4: Adenosyl cobyrinate hexaamide => Adenosyl cobinamide phosphate. Adenosyl cobyrinate hexaamide + D-1-Aminopropan-2-ol O-phosphate + ATP <=> Adenosyl cobinamide phosphate + ADP + Orthophosphate (R06529, EC 6.3.1.10). Catalysed by adenosylcobinamide-phosphate synthase: KH389_20335.
(5) Adenosyl cobinamide phosphate => Adenosine-GDP-cobinamide. Adenosyl cobinamide phosphate + GTP <=> Adenosine-GDP-cobinamide + Diphosphate (R05222, EC 2.7.7.62). Catalysed by adenosylcobinamide kinase / adenosylcobinamide-phosphate guanylyltransferase: cobU.
(6) New starting compound: Dimethylbenzimidazole => N1-(5-Phospho-alpha-D-ribosyl)-5,6-dimethylbenzimidazole. Nicotinate D-ribonucleotide + Dimethylbenzimidazole <=> Nicotinate + N1-(5-Phospho-alpha-D-ribosyl)-5,6-dimethylbenzimidazole + H+ (R04148, EC 2.4.2.21). Catalysed by nicotinate-nucleotide--dimethylbenzimidazole phosphoribosyltransferase: cobT (KH389_20315).
(7) N1-(5-Phospho-alpha-D-ribosyl)-5,6-dimethylbenzimidazole => alpha-Ribazole. N1-(5-Phospho-alpha-D-ribosyl)-5,6-dimethylbenzimidazole + H2O <=> alpha-Ribazole + Orthophosphate (R04594, EC 3.1.3.73). Catalysed by alpha-ribazole phosphatase: KH389_20310.
(8) Adenosine-GDP-cobinamide + alpha-Ribazole => Cobamide coenzyme. Cobamide coenzyme + GMP <=> Adenosine-GDP-cobinamide + alpha-Ribazole (R05223, EC 2.7.8.26). Catalysed by adenosylcobinamide-GDP ribazoletransferase: KH389_20305.

Reaction sequence 3
(1) L-Glutamyl-tRNA(Glu) => (S)-4-Amino-5-oxopentanoate. Reaction R04109 (hemA), as in step 2 of reaction sequence 1.
(2) (S)-4-Amino-5-oxopentanoate => 5-Aminolevulinate. Reaction R02272 (hemL), as in step 3 of reaction sequence 1.
(3) 5-Aminolevulinate => Porphobilinogen. Reaction R00036 (hemB), as in step 4 of reaction sequence 1.
(4) Porphobilinogen => Hydroxymethylbilane. Reaction R00084 (hemC), as in step 5 of reaction sequence 1.
(5) Hydroxymethylbilane => Uroporphyrinogen III. Reaction R03165 (KH389_26080), as in step 6 of reaction sequence 1.
(6) Uroporphyrinogen III => Precorrin 2. 2 S-Adenosyl-L-methionine + Uroporphyrinogen III <=> 2 S-Adenosyl-L-homocysteine + Precorrin 2 (R03194, EC 2.1.1.107). Catalysed by uroporphyrin-III C-methyltransferase / precorrin-2 dehydrogenase / sirohydrochlorin ferrochelatase: cysG (KH389_16400); uroporphyrin-III C-methyltransferase: KH389_26075.
(7) Precorrin 2 => Sirohydrochlorin. Precorrin 2 + NAD+ <=> Sirohydrochlorin + NADH + H+ (R03947, EC 1.3.1.76). Catalysed by uroporphyrin-III C-methyltransferase / precorrin-2 dehydrogenase / sirohydrochlorin ferrochelatase: cysG.
(8) Sirohydrochlorin => Siroheme. Siroheme + 2 H+ <=> Fe2+ + Sirohydrochlorin (R02864, EC 4.99.1.4). Catalysed by uroporphyrin-III C-methyltransferase / precorrin-2 dehydrogenase / sirohydrochlorin ferrochelatase: cysG.

Reaction sequence 4 (genes listed for only part of it)
(1) Uroporphyrinogen III => Precorrin 2. Reaction R03194 (cysG, KH389_26075), as in step 6 of reaction sequence 3.
(2) Precorrin 2 => Sirohydrochlorin. Reaction R03947 (cysG), as in step 7 of reaction sequence 3.
(3) Sirohydrochlorin => Cobalt-sirohydrochlorin. Reaction R05807.
(4) Cobalt-sirohydrochlorin => Cobalt-factor III. Cobalt-sirohydrochlorin + S-Adenosyl-L-methionine <=> Cobalt-factor III + S-Adenosyl-L-homocysteine (R05808, EC 2.1.1.151). Catalysed by precorrin-2/cobalt-factor-2 C20-methyltransferase: KH389_02795.
(5) Cobalt-factor III => Cobalt-precorrin 4. S-Adenosyl-L-methionine + Cobalt-factor III + Reduced acceptor <=> S-Adenosyl-L-homocysteine + Cobalt-precorrin 4 + Acceptor (R11580, EC 2.1.1.272). Catalysed by cobalt-precorrin 5A hydrolase / cobalt-factor III methyltransferase / precorrin-3B C17-methyltransferase: cobJ (KH389_02800).
(6) Cobalt-precorrin 4 => Cobalt-precorrin 5A. Cobalt-precorrin 4 + S-Adenosyl-L-methionine <=> Cobalt-precorrin 5A + S-Adenosyl-L-homocysteine (R05810, EC 2.1.1.271). Catalysed by precorrin-4/cobalt-precorrin-4 C11-methyltransferase: cobM (KH389_13625).
(7) Cobalt-precorrin 5A => Cobalt-precorrin 5B. Cobalt-precorrin 5A + H2O <=> Cobalt-precorrin 5B + Acetaldehyde (R07772, EC 3.7.1.12). Catalysed by cobalt-precorrin 5A hydrolase: KH389_13620; cobalt-precorrin 5A hydrolase / cobalt-factor III methyltransferase / precorrin-3B C17-methyltransferase: cobJ.
(8) Cobalt-precorrin 5B => Cobalt-precorrin 6. Cobalt-precorrin 5B + S-Adenosyl-L-methionine <=> Cobalt-precorrin 6 + S-Adenosyl-L-homocysteine (R07773, EC 2.1.1.195). Catalysed by cobalt-precorrin-5B (C1)-methyltransferase: KH389_02775.
(9) Cobalt-precorrin 6 => Cobalt-dihydro-precorrin 6. Cobalt-precorrin 6 + NADH + H+ <=> Cobalt-dihydro-precorrin 6 + NAD+ (R05812, EC 1.3.1.106). Catalysed by precorrin-6A/cobalt-precorrin-6A reductase: KH389_02770.
(10) Cobalt-dihydro-precorrin 6 => Cobalt-precorrin 7. Cobalt-dihydro-precorrin 6 + S-Adenosyl-L-methionine <=> Cobalt-precorrin 7 + S-Adenosyl-L-homocysteine + CO2 (R07774, EC 2.1.1.196). Catalysed by precorrin-6B C5,15-methyltransferase / cobalt-precorrin-6B C5,C15-methyltransferase: cbiE (KH389_02780).
(11) Cobalt-precorrin 7 => Cobalt-precorrin 8. Cobalt-precorrin 7 + S-Adenosyl-L-methionine <=> Cobalt-precorrin 8 + S-Adenosyl-L-homocysteine (R07775, EC 2.1.1.289). Catalysed by precorrin-6B C5,15-methyltransferase / cobalt-precorrin-6B C5,C15-methyltransferase: cbiE.
(12) Cobalt-precorrin 8 <=> Cobyrinate (R05814, EC 5.4.99.60). Catalysed by precorrin-8X/cobalt-precorrin-8 methylmutase: KH389_02790.
(13) Cobyrinate => Cob(II)yrinate a,c diamide. Cobyrinate + 2 L-Glutamine + 2 ATP + 2 H2O <=> Cob(II)yrinate a,c diamide + 2 L-Glutamate + 2 ADP + 2 Orthophosphate (R05815, EC 6.3.5.11). Catalysed by cobyrinic acid a,c-diamide synthase: KH389_20345.

Reaction sequence 5
(1) Uroporphyrinogen III => Precorrin 2. Reaction R03194 (cysG, KH389_26075), as in step 6 of reaction sequence 3.
(2) Precorrin 2 => Precorrin 3A. S-Adenosyl-L-methionine + Precorrin 2 <=> S-Adenosyl-L-homocysteine + Precorrin 3A + H+ (R03948, EC 2.1.1.130). Catalysed by precorrin-2/cobalt-factor-2 C20-methyltransferase: KH389_02795.
(3) Precorrin 3A => Precorrin 3B. Precorrin 3A + Oxygen + NADH + H+ <=> Precorrin 3B + NAD+ + H2O (R05217, EC 1.14.13.83). Catalysed by precorrin-3B synthase: cobG (KH389_02785).
(4) Precorrin 3B => Precorrin 4. S-Adenosyl-L-methionine + Precorrin 3B <=> S-Adenosyl-L-homocysteine + Precorrin 4 (R05180, EC 2.1.1.131). Catalysed by cobalt-precorrin 5A hydrolase / cobalt-factor III methyltransferase / precorrin-3B C17-methyltransferase: cobJ.
(5) Precorrin 4 => Precorrin 5. S-Adenosyl-L-methionine + Precorrin 4 <=> S-Adenosyl-L-homocysteine + Precorrin 5 (R05181, EC 2.1.1.133). Catalysed by precorrin-4/cobalt-precorrin-4 C11-methyltransferase: cobM.
(6) Precorrin 5 => Precorrin 6X. Precorrin 6X + Acetate + S-Adenosyl-L-homocysteine <=> Precorrin 5 + S-Adenosyl-L-methionine + H2O (R05219, EC 2.1.1.152). Catalysed by precorrin-6A synthase: cobF (KH389_11035).
(7) Precorrin 6X => Precorrin 6Y. Precorrin 6Y + NADP+ <=> Precorrin 6X + NADPH + H+ (R05150, EC 1.3.1.54). Catalysed by precorrin-6A/cobalt-precorrin-6A reductase: KH389_02770.
(8) Precorrin 6Y => Precorrin 8X. 2 S-Adenosyl-L-methionine + Precorrin 6Y <=> 2 S-Adenosyl-L-homocysteine + Precorrin 8X + CO2 (R05149, EC 2.1.1.132). Catalysed by precorrin-6B C5,15-methyltransferase / cobalt-precorrin-6B C5,C15-methyltransferase: cbiE.
(9) Precorrin 8X <=> Hydrogenobyrinate (R05177, EC 5.4.99.61). Catalysed by precorrin-8X/cobalt-precorrin-8 methylmutase: KH389_02790.
(10) Hydrogenobyrinate => Hydrogenobyrinate a,c diamide. Hydrogenobyrinate + 2 L-Glutamine + 2 ATP + 2 H2O <=> Hydrogenobyrinate a,c diamide + 2 Orthophosphate + 2 L-Glutamate + 2 ADP (R05224, EC 6.3.5.9). Catalysed by cobyrinic acid a,c-diamide synthase: KH389_20345.
(11) Hydrogenobyrinate a,c diamide => Cob(II)yrinate a,c diamide. Hydrogenobyrinate a,c diamide + Cobalt ion + ATP + H2O <=> Cob(II)yrinate a,c diamide + Orthophosphate + ADP + H+ (R05227, EC 6.6.1.2). Catalysed by cobaltochelatase CobN: cobN (KH389_13600).

Further reactions
- Coproporphyrin III => Fe-coproporphyrin III. Fe-coproporphyrin III + 2 H+ <=> Coproporphyrin III + Fe2+ (R11329, EC 4.99.1.9). Catalysed by protoporphyrin/coproporphyrin ferrochelatase: hemH.
- Cob(I)yrinate a,c diamide => Adenosyl cobyrinate a,c diamide. Cob(I)yrinate a,c diamide + ATP <=> Adenosyl cobyrinate a,c diamide + Triphosphate (R05220, EC 2.5.1.17). Catalysed by cob(I)alamin adenosyltransferase: KH389_21945; cob(I)alamin adenosyltransferase: cobO.
- Uroporphyrinogen I => Coproporphyrinogen I. Uroporphyrinogen I <=> Coproporphyrinogen I + 4 CO2 (R04972, EC 4.1.1.37). Catalysed by uroporphyrinogen decarboxylase: hemE.
- Protoporphyrin => Magnesium protoporphyrin. ATP + Protoporphyrin + Magnesium cation + H2O <=> ADP + Orthophosphate + Magnesium protoporphyrin + 2 H+ (R03877, EC 6.6.1.1). Catalysed by magnesium chelatase subunit I: KH389_13595.
- Fe2+ => Fe3+. Oxygen + 4 Fe2+ + 4 H+ <=> 4 Fe3+ + 2 H2O (R00078, EC 1.16.3.1). Catalysed by bacterioferritin: KH389_02610, bfr (KH389_20985), bfr (KH389_24155).
- Heme => Heme O. Heme + H2O + trans,trans-Farnesyl diphosphate <=> Heme O + Diphosphate (R07411, EC 2.5.1.141). Catalysed by heme o synthase: KH389_00300, cyoE (KH389_04360).
- Heme O => Heme A. Heme O + H2O + 2 Acceptor <=> Heme A + 2 Reduced acceptor (R07412, EC 1.17.99.9). Catalysed by heme a synthase: KH389_00295.
- Heme => Biliverdin-IX-delta + Fe2+. Heme + 3 Reduced acceptor + 3 Oxygen <=> Biliverdin-IX-delta + CO + Fe2+ + 3 Acceptor + 3 H2O (R11816, EC 1.14.99.58). Catalysed by heme oxygenase (biliverdin-IX-beta and delta-forming): KH389_05255, KH389_15085; heme oxygenase (biliverdin-IX-beta and delta-forming): KH389_21900.
- Heme => Biliverdin-IX-beta + Fe2+. Heme + 3 Reduced acceptor + 3 Oxygen <=> Biliverdin-IX-beta + CO + Fe2+ + 3 Acceptor + 3 H2O (R11817, EC 1.14.99.58). Catalysed by heme oxygenase (biliverdin-IX-beta and delta-forming): KH389_05255, KH389_15085; heme oxygenase (biliverdin-IX-beta and delta-forming): KH389_21900.
- Cob(I)alamin => Cobamide coenzyme. ATP + Cob(I)alamin <=> Triphosphate + Cobamide coenzyme (R01492, EC 2.5.1.17). Catalysed by cob(I)alamin adenosyltransferase: KH389_21945; cob(I)alamin adenosyltransferase: cobO.
- Cobinamide => Adenosyl cobinamide. ATP + Cobinamide <=> Triphosphate + Adenosyl cobinamide (R07268, EC 2.5.1.17). Catalysed by cob(I)alamin adenosyltransferase: KH389_21945; cob(I)alamin adenosyltransferase: cobO.

This pathway is Porphyrin metabolism - Pseudomonas qingdaonensis.
KEGG pathway pqi00860
Class: Metabolism > Metabolism of cofactors and vitamins

Porphyrins are a group of chemical compounds with the backbone ring structure consisting of four linked pyrrole units. Metal complexes of porphyrins, as well as those of corrinoids with the one-carbon shorter ring structure, play important biological roles. They include iron-containing heme, magnesium-containing chlorophyll, nickel-containing coenzyme F430 and cobalt-containing cobamide (such as vitamin B12 coenzyme) as shown in this map.

Modules complete in this genome
- Heme biosynthesis, plants and bacteria, glutamate => heme (M00121)
- Cobalamin biosynthesis, cobyrinate a,c-diamide => cobalamin (M00122)
- Siroheme biosynthesis, glutamyl-tRNA => siroheme (M00846)
